One subsystem of 441162.11 (emmamglass/ProbioticsAndWomensHealth), a genome-scale metabolic model of Burkholderia oklahomensis C6786: 10 reactions and 22 genes.
The model file names no subsystems; reactions are grouped by the subsystem or pathway that their identifiers have in BiGG, VMH, KEGG or MetaCyc, so a group may be only a fragment of its pathway.
The model names genes by KEGG entries, such as ttu:TERTU_1537. These are probably homologs, not this organism's own genes.

1. Reduced Ferredoxin:Acetylene Oxidoreductase (Atp-Hydrolysing), EC 1.18.6.1
   Ethyne + H2O + ATP + H+ + Reducedferredoxin ⇌ Ethylene + ADP + Phosphate + Oxidizedferredoxin  (cytosol)
   Genes: ttu:TERTU_1537 or mfs:MFS40622_1279

2. Formaldehyde dehydrogenase, EC 1.2.1.46
   H2O + NAD + Formaldehyde ⇌ NADH + Formate + 2 H+  (cytosol)
   Genes: bok:DM82_4649 or malk:MalAC0309_0109

3. cis-1,3-Dichloropropene chlorohydrolase, EC 3.8.1.5
   cis-1,3-Dichloropropene + H2O ⇌ H+ + Cl- + cis-3-Chloro-2-propene-1-ol  (cytosol)
   Genes: dia:Dtpsy_1592

4. 1,2-Dichloroethane halidohydrolase, EC 3.8.1.5
   Dutch liquid + H2O ⇌ 2-Chloroethanol + H+ + Cl-  (cytosol)
   Genes: dia:Dtpsy_1592

5. trans-1,3-Dichloropropene chlorohydrolase, EC 3.8.1.5
   trans-1,3-Dichloropropene + H2O ⇌ trans-3-Chloro-2-propene-1-ol + H+ + Cl-  (cytosol)
   Genes: dia:Dtpsy_1592

6. 2-Chloroethanol:Cytochrome C Oxidoreductase, EC 1.1.2.8
   2-Chloroethanol + Pyrroloquinoline-quinone → 2-Chloroethanal + PQQH2  (cytosol)
   Genes: aol:S58_39380

7. Chloroacetaldehyde:NAD+ oxidoreductase, EC 1.2.1.-, 1.2.1.3
   2-Chloroethanal + H2O + NAD ⇌ Chloroacetic acid + NADH + 2 H+  (cytosol)
   Genes: bxe:Bxe_A0172 or sld:T261_0279 or bok:DM82_450 or boc:BG90_3256 or bok:DM82_5641

8. cis-3-Chloro-2-propene-1-ol:NAD+ oxidoreductase, EC 1.1.1.1
   cis-3-Chloro-2-propene-1-ol + NAD ⇌ NADH + H+ + cis-3-Chloroallyl aldehyde  (cytosol)
   Genes: reh:H16_B0517 or xom:XOO1325 or bul:BW21_1944 or std:SPPN_10495 or ctm:Cabther_A1652 or bok:DM82_6236 or rpb:RPB_1148 or rpa:RPA2018 or boc:BG90_4456 or bok:DM82_212

9. rxn06890, EC 1.2.1.3
   cis-3-Chloroallyl aldehyde + H2O → cis-3-Chloroacrylic acid + 3 H+  (cytosol)
   Genes: bxe:Bxe_A0172 or sld:T261_0279 or bok:DM82_450 or boc:BG90_3256 or bok:DM82_5641

10. ethylene oxide hydrolase, EC 3.3.2.10
   1,2-Ethanediol → Ethylene oxide + H2O  (cytosol)
   Genes: sch:Sphch_3450

Genes: bxe:Bxe_A0172, sld:T261_0279, bok:DM82_450, boc:BG90_3256, bok:DM82_5641, ttu:TERTU_1537, mfs:MFS40622_1279, bok:DM82_4649, malk:MalAC0309_0109, reh:H16_B0517, xom:XOO1325, bul:BW21_1944, std:SPPN_10495, ctm:Cabther_A1652, bok:DM82_6236, rpb:RPB_1148, rpa:RPA2018, boc:BG90_4456, bok:DM82_212, aol:S58_39380, dia:Dtpsy_1592, sch:Sphch_3450

Subsystem: Chloroalkane and chloroalkene degradation